Organism: Nitrosomonas aestuarii. Proteins placed by automatic annotation (unreviewed entries).

Sub-pathway: menaquinol from 1,4-dihydroxy-2-naphthoate
Step 2 of 2: demethylmenaquinone methyltransferase (EC 2.1.1.163); 2-methoxy-6-polyprenyl-1,4-benzoquinol methylase (EC 2.1.1.201). Genes: ubiE (SAMN05216302_100997, A0A1I4AN76)
  a 2-demethylmenaquinol + S-adenosyl-L-methionine = a menaquinol + S-adenosyl-L-homocysteine + H(+) [RHEA:42640]
  a 2-methoxy-6-(all-trans-polyprenyl)benzene-1,4-diol + S-adenosyl-L-methionine = a 5-methoxy-2-methyl-3-(all-trans-polyprenyl)benzene-1,4-diol + S-adenosyl-L-homocysteine + H(+) [RHEA:28286]

Pathway: menaquinone biosynthesis (quinol/quinone metabolism) in Nitrosomonas aestuarii.
